# Amino acid metabolism > biosynthesis > aspartate family > aspartate-derived amino acids > isoleucine > acetolactate synthase complex

Organism: Actinidia chinensis
Source: MapMan bin assignment (PLAZA 5.0)

Amino acid metabolism > biosynthesis > aspartate family > aspartate-derived amino acids > isoleucine > acetolactate synthase complex > catalytic subunit (3):
- Actinidia36724
- Actinidia25568
- Actinidia26710

Amino acid metabolism > biosynthesis > aspartate family > aspartate-derived amino acids > isoleucine > acetolactate synthase complex > regulatory subunit (3):
Actinidia05854, Actinidia18403, Actinidia40012

Identifier: 4.1.2.2.8.3
Parent bin: Amino acid metabolism > biosynthesis > aspartate family > aspartate-derived amino acids > isoleucine
Child terms with annotated genes: Amino acid metabolism > biosynthesis > aspartate family > aspartate-derived amino acids > isoleucine > acetolactate synthase complex > catalytic subunit (3); Amino acid metabolism > biosynthesis > aspartate family > aspartate-derived amino acids > isoleucine > acetolactate synthase complex > regulatory subunit (3)
